L-cysteine biosynthesis in Actinopolymorpha rutila

Class: Amino-acid biosynthesis. Proteins placed by automatic annotation (unreviewed entries).

Sub-pathway: L-cysteine from L-homocysteine and L-serine
Step 1 of 2: cystathionine beta-synthase (EC 4.2.1.22). Genes: F4554_001402 (A0A852Z733)
  L-homocysteine + L-serine = L,L-cystathionine + H2O [RHEA:10112]
